# Pinene, camphor and geraniol degradation - Pollutimonas thiosulfatoxidans
KEGG pathway pus00907
Organism: Pollutimonas thiosulfatoxidans (Prokaryotes > Bacteria > Betaproteobacteria > Pollutimonas)
Genes are placed on KEGG's reference pathway by orthology. The organism may not use every step.
Only part of this genome's gene assignments is listed here.
Class: Metabolism > Metabolism of terpenoids and polyketides

## Reactions
(2E)-5-Methylhexa-2,4-dienoyl-CoA => 3-Hydroxy-5-methylhex-4-enoyl-CoA. (2E)-5-Methylhexa-2,4-dienoyl-CoA + H2O <=> 3-Hydroxy-5-methylhex-4-enoyl-CoA (R08093, EC 4.2.1.17). Catalysed by enoyl-CoA hydratase: CKA81_11410; 3-hydroxyacyl-CoA dehydrogenase / enoyl-CoA hydratase / 3-hydroxybutyryl-CoA epimerase: CKA81_14630.
3-Hydroxy-5-methylhex-4-enoyl-CoA => 5-Methyl-3-oxo-4-hexenoyl-CoA. 3-Hydroxy-5-methylhex-4-enoyl-CoA + NAD+ <=> 5-Methyl-3-oxo-4-hexenoyl-CoA + NADH + H+ (R08094, EC 1.1.1.35). Catalysed by 3-hydroxyacyl-CoA dehydrogenase / enoyl-CoA hydratase / 3-hydroxybutyryl-CoA epimerase: CKA81_14630.
cis-2-Methyl-5-isopropylhexa-2,5-dienoyl-CoA => 3-Hydroxy-2,6-dimethyl-5-methylene-heptanoyl-CoA. cis-2-Methyl-5-isopropylhexa-2,5-dienoyl-CoA + H2O <=> 3-Hydroxy-2,6-dimethyl-5-methylene-heptanoyl-CoA (R06411, EC 4.2.1.17). Catalysed by enoyl-CoA hydratase: CKA81_11410; 3-hydroxyacyl-CoA dehydrogenase / enoyl-CoA hydratase / 3-hydroxybutyryl-CoA epimerase: CKA81_14630.
trans-2-Methyl-5-isopropylhexa-2,5-dienoyl-CoA => 3-Hydroxy-2,6-dimethyl-5-methylene-heptanoyl-CoA. trans-2-Methyl-5-isopropylhexa-2,5-dienoyl-CoA + H2O <=> 3-Hydroxy-2,6-dimethyl-5-methylene-heptanoyl-CoA (R06412, EC 4.2.1.17). Catalysed by enoyl-CoA hydratase: CKA81_11410; 3-hydroxyacyl-CoA dehydrogenase / enoyl-CoA hydratase / 3-hydroxybutyryl-CoA epimerase: CKA81_14630.
